Creatine biosynthesis in Anas zonorhyncha

Class: Amine and polyamine biosynthesis. Proteins placed by automatic annotation (unreviewed entries).

Sub-pathway: creatine from L-arginine and glycine
Step 1 of 2: glycine amidinotransferase (EC 2.1.4.1). Genes: ENSAZOG00000013782.1 (A0A8B9ZX43)
  L-arginine + glycine = guanidinoacetate + L-ornithine [RHEA:13201]
